AGORA2 Jeddahella massiliensis OL 1: Terpenoid backbone biosynthesis
Organism: Jeddahella massiliensis OL 1
12 reactions and 6 genes.
Reactions are grouped by the subsystem they have in other AGORA2 strains.

- Glyceraldehyde 3-phosphate + H+ + Pyruvate => CO2 + 1-deoxy-D-xylulose 5-phosphate in the cytoplasm. 1-deoxy-D-xylulose 5-phosphate synthase (EC 4.1.3.37), no gene assigned. MetaNetX MNXR55306.
- 1-deoxy-D-xylulose 5-phosphate + H+ + NADPH <=> 2-C-methyl-D-erythritol 4-phosphate + NADP+ in the cytoplasm. 1-deoxy-D-xylulose reductoisomerase, reversible (EC 1.1.1.267), encoded by Jeddahella_massiliensis_OL_1.RAST.CDS.2082. MetaNetX MNXR1818.
- 2-C-methyl-D-erythritol 4-phosphate + CTP + H+ => 4-(cytidine 5-diphospho)-2-C-methyl-D-erythritol + Diphosphate in the cytoplasm. 2-C-methyl-D-erythritol 4-phosphate cytidylyltransferase (EC 2.7.7.60), encoded by Jeddahella_massiliensis_OL_1.RAST.CDS.1502. MetaNetX MNXR69431.
- 4-(cytidine 5-diphospho)-2-C-methyl-D-erythritol + ATP => 2-phospho-4-(cytidine 5-diphospho)-2-C-methyl-D-erythritol + ADP + H+ in the cytoplasm. 4-(cytidine 5-diphospho)-2-C-methyl-D-erythritol kinase (EC 2.7.1.148), encoded by Jeddahella_massiliensis_OL_1.RAST.CDS.1513. MetaNetX MNXR1102.
- 2-phospho-4-(cytidine 5-diphospho)-2-C-methyl-D-erythritol => 2-C-methyl-D-erythritol 2,4-cyclodiphosphate + CMP in the cytoplasm. 2-C-methyl-D-erythritol 2,4-cyclodiphosphate synthase (EC 4.6.1.12), encoded by Jeddahella_massiliensis_OL_1.RAST.CDS.1501. MetaNetX MNXR3474.
- 2-C-methyl-D-erythritol 2,4-cyclodiphosphate + NADH => 1-hydroxy-2-methyl-2-(E)-butenyl 4-diphosphate + H2O + NAD+ in the cytoplasm. 2C-methyl-D-erythritol 2,4 cyclodiphosphate dehydratase (EC 1.17.7.1), encoded by Jeddahella_massiliensis_OL_1.RAST.CDS.2080. MetaNetX MNXR55700.
- 1-hydroxy-2-methyl-2-(E)-butenyl 4-diphosphate + H+ + NADH => Dimethylallyl diphosphate + H2O + NAD+ in the cytoplasm. 1-hydroxy-2-methyl-2-(E)-butenyl 4-diphosphate reductase (dmpp) (EC 1.17.1.2), encoded by Jeddahella_massiliensis_OL_1.RAST.CDS.2065. MetaNetX MNXR68731.
- 1-hydroxy-2-methyl-2-(E)-butenyl 4-diphosphate + H+ + NADPH <=> Dimethylallyl diphosphate + H2O + NADP+ in the cytoplasm. 4-hydroxy-3-methylbut-2-enyl diphosphate reductase (NADP), reversible (EC 1.17.1.2), encoded by Jeddahella_massiliensis_OL_1.RAST.CDS.2065. MetaNetX MNXR71767.
- 1-hydroxy-2-methyl-2-(E)-butenyl 4-diphosphate + H+ + NADH => H2O + Isopentenyl diphosphate + NAD+ in the cytoplasm. 1-hydroxy-2-methyl-2-(E)-butenyl 4-diphosphate reductase (ipdp) (EC 1.17.1.2), encoded by Jeddahella_massiliensis_OL_1.RAST.CDS.2065. MetaNetX MNXR55660.
- all-trans-Heptaprenyl diphosphate + Isopentenyl diphosphate => all-trans-Octaprenyl diphosphate + Diphosphate in the cytoplasm. all-trans-Heptaprenyltransferase (EC 2.5.1.90), no gene assigned. MetaNetX MNXR74518.
- Farnesyl diphosphate + 4 Isopentenyl diphosphate => all-trans-Heptaprenyl diphosphate + 4 Diphosphate in the cytoplasm. prenyl transferase (EC 2.5.1.30), no gene assigned.
- 1-hydroxy-2-methyl-2-(E)-butenyl 4-diphosphate + H+ + NADPH => H2O + Isopentenyl diphosphate + NADP+ in the cytoplasm. isopentenyl-diphosphateNAD(P)+ oxidoreductase (EC 1.17.1.2), encoded by Jeddahella_massiliensis_OL_1.RAST.CDS.2065. MetaNetX MNXR57060.